# Protein translocation > endoplasmic reticulum > co-translational insertion system > SRP (signal recognition particle) complex > component SRP72

Organism: Zostera marina
Source: MapMan bin assignment (PLAZA 5.0)

Genes assigned to this bin (1):
- Zosma01g34520

Identifier: 23.3.1.1.2
Parent bin: Protein translocation > endoplasmic reticulum > co-translational insertion system > SRP (signal recognition particle) complex
